NAD(+) biosynthesis in Eremothecium sinecaudum

Class: Cofactor biosynthesis. Proteins placed by automatic annotation (unreviewed entries).

Sub-pathway: nicotinate D-ribonucleotide from nicotinate
Step 1 of 1: nicotinate phosphoribosyltransferase (EC 6.3.4.21). Genes: AW171_hschr84780 (A0A109V110)
  5-phospho-alpha-D-ribose 1-diphosphate + nicotinate + ATP + H2O = nicotinate beta-D-ribonucleotide + ADP + phosphate + diphosphate [RHEA:36163]

Sub-pathway: quinolinate from L-kynurenine
Step 1 of 3: kynurenine 3-monooxygenase (EC 1.14.13.9). Genes: BNA4 (AW171_hschr42366, A0A109UYS9)
  L-kynurenine + NADPH + O2 + H(+) = 3-hydroxy-L-kynurenine + NADP(+) + H2O [RHEA:20545]
Step 2 of 3: kynureninase (EC 3.7.1.3). Genes: BNA5 (AW171_hschr53034, A0A0X8HSM4)
  3-hydroxy-L-kynurenine + H2O = 3-hydroxyanthranilate + L-alanine + H(+) [RHEA:25143]
  L-kynurenine + H2O = anthranilate + L-alanine + H(+) [RHEA:16813]
Step 3 of 3: 3-hydroxyanthranilate 3,4-dioxygenase (EC 1.13.11.6). Genes: BNA1 (AW171_hschr2178, A0A125RDV1)
  3-hydroxyanthranilate + O2 = (2Z,4Z)-2-amino-3-carboxymuconate 6-semialdehyde [RHEA:17953]

Sub-pathway: nicotinate D-ribonucleotide from quinolinate
Step 1 of 1: nicotinate-nucleotide diphosphorylase (carboxylating) (EC 2.4.2.19). Genes: AW171_hschr84715 (A0A0X8HW78)
  nicotinate beta-D-ribonucleotide + CO2 + diphosphate = quinolinate + 5-phospho-alpha-D-ribose 1-diphosphate + 2 H(+) [RHEA:12733]

Sub-pathway: deamido-NAD(+) from nicotinate D-ribonucleotide
Step 1 of 1: nicotinate-nucleotide adenylyltransferase (EC 2.7.7.18); nicotinamide-nucleotide adenylyltransferase (EC 2.7.7.1). Genes: AW171_hschr74395 (A0A0X8HV88)
  nicotinate beta-D-ribonucleotide + ATP + H(+) = deamido-NAD(+) + diphosphate [RHEA:22860]
  beta-nicotinamide D-ribonucleotide + ATP + H(+) = diphosphate + NAD(+) [RHEA:21360]

Sub-pathway: NAD(+) from deamido-NAD(+) (L-Gln route)
Step 1 of 1: NAD(+) synthase (glutamine-hydrolyzing) (EC 6.3.5.1). Genes: AW171_hschr31596 (A0A109UYC7)
  deamido-NAD(+) + L-glutamine + ATP + H2O = L-glutamate + AMP + diphosphate + NAD(+) + H(+) [RHEA:24384]
